A KEGG organism pathway
Organism: Pandoraea pnomenusa RB38 (Prokaryotes > Bacteria > Betaproteobacteria > Pandoraea)
Genes are placed on KEGG's reference pathway by orthology. The organism may not use every step.

## Reactions
1D-myo-Inositol 3-phosphate => myo-Inositol. 1D-myo-Inositol 3-phosphate + H2O <=> myo-Inositol + Orthophosphate (R01187, EC 3.1.3.25). Catalysed by myo-inositol-1(or 4)-monophosphatase: DA70_06655.
Inositol 1-phosphate => myo-Inositol. Inositol 1-phosphate + H2O <=> myo-Inositol + Orthophosphate (R01185, EC 3.1.3.25). Catalysed by myo-inositol-1(or 4)-monophosphatase: DA70_06655.
3-Oxopropanoate => Acetyl-CoA. 3-Oxopropanoate + CoA + NAD+ <=> Acetyl-CoA + CO2 + NADH + H+ (R00705, EC 1.2.1.18, 1.2.1.27). Catalysed by malonate-semialdehyde dehydrogenase (acetylating) / methylmalonate-semialdehyde dehydrogenase: DA70_14855, DA70_16505, DA70_20090.
3-Oxopropanoate => Acetyl-CoA. 3-Oxopropanoate + CoA + NADP+ <=> Acetyl-CoA + CO2 + NADPH + H+ (R00706, EC 1.2.1.18). Catalysed by malonate-semialdehyde dehydrogenase (acetylating) / methylmalonate-semialdehyde dehydrogenase: DA70_14855, DA70_16505, DA70_20090.
Glycerone phosphate => D-Glyceraldehyde 3-phosphate. D-Glyceraldehyde 3-phosphate <=> Glycerone phosphate (R01015, EC 5.3.1.1). Catalysed by triosephosphate isomerase (TIM): DA70_07040.
myo-Inositol 4-phosphate => myo-Inositol. myo-Inositol 4-phosphate + H2O <=> myo-Inositol + Orthophosphate (R01186, EC 3.1.3.25). Catalysed by myo-inositol-1(or 4)-monophosphatase: DA70_06655.
Phytic acid => Inositol 1,2,3,5,6-pentakisphosphate. Phytic acid + H2O <=> Inositol 1,2,3,5,6-pentakisphosphate + Orthophosphate (R03372, EC 3.1.3.26). Catalysed by 4-phytase / acid phosphatase: DA70_12870.

Name of this pathway: Inositol phosphate metabolism - Pandoraea pnomenusa RB38
KEGG pathway ppno00562
Class: Metabolism > Carbohydrate metabolism
